Phosphatidylinositol phosphate biosynthesis in Gordonia aichiensis NBRC 108223

Class: Phospholipid metabolism. Proteins placed by automatic annotation (unreviewed entries).

Member. Genes: GOACH_05_01280 (L7KI13)
  a CDP-1,2-diacyl-sn-glycerol + 1D-myo-inositol 3-phosphate = a 1,2-diacyl-sn-glycero-3-phospho-(1D-myo-inositol-3-phosphate) + CMP + H(+) [RHEA:60504]
  1,2-di-(9Z-octadecenoyl)-sn-glycero-3-cytidine-5'-diphosphate + 1D-myo-inositol 3-phosphate = 1,2-di-(9Z-octadecenoyl)-sn-glycero-3-phospho-(1D-myo-inositol-3-phosphate) + CMP + H(+) [RHEA:61216]
